Oxidative phosphorylation in Lachancea meyersii CBS 8951

Class: Energy metabolism. Proteins placed by automatic annotation (unreviewed entries).

Other members. Genes: LAME_0D08174G (A0A1G4JA75), LAME_0E07778G (A0A1G4JIQ5), LAME_0E07800G (A0A1G4JJC7), LAME_0H16314G (A0A1G4KI75)
